Pathway: Type I diabetes mellitus - Macaca fascicularis (crab-eating macaque)
KEGG pathway mcf04940
Organism: Macaca fascicularis (crab-eating macaque) (Eukaryotes > Animals > Mammals > Primates)
The steps and any description are KEGG's general ones. This genome's genes are matched to them by orthology.
Class: Human Diseases > Endocrine and metabolic disease

Type I diabetes mellitus is a disease that results from autoimmune destruction of the insulin-producing beta-cells. Certain beta-cell proteins act as autoantigens after being processed by antigen-presenting cell (APC), such as macrophages and dendritic cells, and presented in a complex with MHC-II molecules on the surface of the APC. Then immunogenic signals from APC activate CD4+ T cells, predominantly of the Th1 subset. Antigen-activated Th1 cells produce IL-2 and IFNgamma. They activate macrophages and cytotoxic CD8+ T cells, and these effector cells may kill islet beta-cells by one or both of two types of mechanisms: (1) direct interactions of antigen-specific cytotoxic T cells with a beta-cell autoantigen-MHC-I complex on the beta-cell, and (2) non-specific inflammatory mediators, such as free radicals/oxidants and cytokines (IL-1, TNFalpha, TNFbeta, IFNgamma). Type I diabetes is a polygenic disease. One of the principle determining genetic factors in diabetes incidence is the inheritance of mutant MHC-II alleles. Another plausible candidate gene is the insulin gene.

Interactions and regulation (reference wiring, genes placed by orthology):
  Key: -> activation, -| inhibition, => induced expression, =| repressed expression, --- binding, -+- dissociation, ..> indirect effect, -/- lost interaction, ... state change.
  CD80/CD86 -> CD28

Genes:
  INS (102133184): insulin [K04526]
  GAD1 (102117015): glutamate decarboxylase 1 isoform X1 [K01580; EC 4.1.1.15]
  GAD2 (102127825): glutamate decarboxylase 2 [K01580; EC 4.1.1.15]
  PTPRN2 (102133018): receptor-type tyrosine-protein phosphatase N2 isoform X1 [K07817; EC 3.1.3.48]
  PTPRN (102115246): receptor-type tyrosine-protein phosphatase-like N isoform X1 [K07817; EC 3.1.3.48]
  CPE (101926881): carboxypeptidase E [K01294; EC 3.4.17.10]
  HSPD1 (101926186): 60 kDa heat shock protein, mitochondrial [K04077; EC 5.6.1.7]
  102121908: 60 kDa heat shock protein, mitochondrial-like [K04077; EC 5.6.1.7]
  ICA1 (102127858): islet cell autoantigen 1 isoform X1 [K19863]
  102136468: HLA class II histocompatibility antigen, DP beta 1 chain isoform X1 [K06752]
  Mafa-DOA (102137481): HLA class II histocompatibility antigen, DO alpha chain isoform 1 precursor [K06752]
  Mafa-DMB (102140649): HLA class II histocompatibility antigen, DM beta chain precursor [K06752]
  Mafa-DMA (102139994): HLA class II histocompatibility antigen, DM alpha chain isoform 1 precursor [K06752]
  Mafa-DOB (102145413): HLA class II histocompatibility antigen, DO beta chain precursor [K06752]
  102132662: HLA class II histocompatibility antigen, DQ alpha 2 chain [K06752]
  102144414: HLA class II histocompatibility antigen, DR beta 5 chain isoform X1 [K06752]
  DRA (102144039): mamu class II histocompatibility antigen, DR alpha chain precursor [K06752]
  102136862: HLA class II histocompatibility antigen, DP alpha 1 chain [K06752]
  102133044: HLA class II histocompatibility antigen, DQ beta 1 chain isoform X1 [K06752]
  123572852: H-2 class II histocompatibility antigen, A-D alpha chain-like [K06752]
  123572854: class II histocompatibility antigen, B-L beta chain-like [K06752]
  123572909: mamu class II histocompatibility antigen, DR alpha chain-like [K06752]
  CD80 (102140078): T-lymphocyte activation antigen CD80 isoform X1 [K05412]
  CD86 (102147235): T-lymphocyte activation antigen CD86 isoform X6 [K05413]
  CD28 (102146670): T-cell-specific surface glycoprotein CD28 isoform X2 [K06470]
  IL12A (102115316): interleukin-12 subunit alpha [K05406]
  IL12B (102124858): interleukin-12 subunit beta [K05425]
  IL2 (102129830): interleukin-2 [K05429]
  IFNG (102128291): interferon gamma [K04687]
  MAFA-F (102122138): mamu class I histocompatibility antigen, alpha chain F precursor [K06751]
  Mafa-E (102138874): popy class I histocompatibility antigen, alpha chain E isoform 1 precursor [K06751]
  102141835: class I histocompatibility antigen, Gogo-B*0101 alpha chain isoform X1 [K06751]
  Mafa-B (102123548): class I histocompatibility antigen, Gogo-B*0103 alpha chain precursor [K06751]
  MAFA-B (102138883): class I histocompatibility antigen, Gogo-B*0103 alpha chain isoform X1 [K06751]
  102117143: LOW QUALITY PROTEIN: patr class I histocompatibility antigen, B-1 alpha chain [K06751]
  Mafa (102120132): class I histocompatibility antigen, Gogo-B*0101 alpha chain precursor [K06751]
  102140002: LOW QUALITY PROTEIN: class I histocompatibility antigen, Gogo-B*0103 alpha chain-like [K06751]
  102116527: HLA class I histocompatibility antigen, alpha chain G-like isoform X1 [K06751]
  FASLG (102139406): tumor necrosis factor ligand superfamily member 6 [K04389]
  PRF1 (102127067): perforin-1 [K07818]
  GZMB (102130260): granzyme B [K01353; EC 3.4.21.79]
  LTA (102138497): lymphotoxin-alpha [K05468]
  TNF (102139631): tumor necrosis factor [K03156]
  IL1A (101926546): interleukin-1 alpha isoform X2 [K04383]
  IL1B (102119749): interleukin-1 beta [K04519]

Compounds on the reference map, across all species:
Hydrogen peroxide; Nitric oxide; Superoxide

Related pathways:
  Apoptosis; T cell receptor signaling pathway

References:
  Rabinovitch A and Suarez-Pinzon WL. Cytokines and their roles in pancreatic islet beta-cell destruction and insulin-dependent diabetes mellitus. Biochem Pharmacol 55:1139-49 (1998) PMID:9719467
  Cox NJ et al. Seven regions of the genome show evidence of linkage to type 1 diabetes in a consensus analysis of 767 multiplex families. Am J Hum Genet 69:820-30 (2001) doi:10.1086/323501
  Davies JL et al. A genome-wide search for human type 1 diabetes susceptibility genes. Nature 371:130-6 (1994) PMID:8072542
  Fujisawa T et al. Class I HLA is associated with age-at-onset of IDDM, while class II HLA confers susceptibility to IDDM. Diabetologia 38:1493-5 (1995) PMID:8786033
  Jaeckel E et al. Normal incidence of diabetes in NOD mice tolerant to glutamic acid decarboxylase. J Exp Med 197:1635-44 (2003) doi:10.1084/jem.20030215
  Nakayama M et al. Prime role for an insulin epitope in the development of type 1 diabetes in NOD mice. Nature 435:220-3 (2005) doi:10.1038/nature03523
  Kent SC et al. Expanded T cells from pancreatic lymph nodes of type 1 diabetic subjects recognize an insulin epitope. Nature 435:224-8 (2005) doi:10.1038/nature03625
  Lieberman SM and DiLorenzo TP. A comprehensive guide to antibody and T-cell responses in type 1 diabetes. Tissue Antigens 62:359-77 (2003) doi:10.1034/j.1399-0039.2003.00152.x
  Lord SJ et al. Granzyme B: a natural born killer. Immunol Rev 193:31-8 (2003) doi:10.1034/j.1600-065X.2003.00044.x
